One subsystem of Path2Models BMID000000141058, a genome-scale metabolic model of Burkholderia glumae (strain BGR1): 4 reactions and 6 genes.
The model assigns no subsystems; reactions are grouped by the KEGG pathway of their KEGG reaction, so a group may be only a fragment of its pathway. Arrows are two-way because the pipeline did not curate directions.

- NH4(+) + hydrogen peroxide + (7R)-7-(5-carboxy-5-oxopentanamido)cephalosporanate(2-) <=> cephalosporin C(1-) + H2O + dioxygen in the intracellular. cephalosporin C:oxygen oxidoreductase (deaminating) (EC 1.4.3.3), encoded by bglu_2p0550.
- H2O + penicillin <=> 6-aminopenicillanic acid zwitterion + fatty acid anion in the intracellular. Penicillin amidohydrolase (EC 3.5.1.11), encoded by bglu_1g22690 or MetaCyc_GJI5_2310_MONOMER.
- H2O + penicillin <=> penicilloic acid in the intracellular. Penicillin hydrolase (EC 3.5.2.6), encoded by bglu_2g14000 or bglu_2g15400.
- CoA + L-2-aminoadipate + penicillin <=> isopenicillin N(1-) + H2O + acyl-CoA in the intracellular. Acyl-CoA:isopenicillin N N-acyltransferase (EC 2.3.1.164), encoded by bglu_1g16660.

Genes: bglu_2p0550, bglu_1g22690, MetaCyc_GJI5_2310_MONOMER, bglu_2g14000, bglu_2g15400, bglu_1g16660

Subsystem: Penicillin and cephalosporin biosynthesis